A KEGG organism pathway
Organism: Candidatus Nitrosocosmicus oleophilus (Prokaryotes > Archaea > Nitrososphaerota > Nitrosocosmicus)
Genes are placed on KEGG's reference pathway by orthology. The organism may not use every step.

Reactions:
  Succinate semialdehyde => Succinate. Succinate semialdehyde + NAD+ + H2O <=> Succinate + NADH + H+ (R00713, EC 1.2.1.16). Catalysed by succinate-semialdehyde dehydrogenase / glutarate-semialdehyde dehydrogenase: gabD1_1 (NMY3_01180), gabD1_3 (NMY3_03236).
  Succinate semialdehyde => Succinate. Succinate semialdehyde + NADP+ + H2O <=> Succinate + NADPH + H+ (R00714, EC 1.2.1.16, 1.2.1.79). Catalysed by succinate-semialdehyde dehydrogenase / glutarate-semialdehyde dehydrogenase: gabD1_1, gabD1_3.
  L-Glutamate <=> Ammonia + 2-Oxoglutarate. L-Glutamate + NAD+ + H2O <=> 2-Oxoglutarate + Ammonia + NADH + H+ (R00243, EC 1.4.1.3). Catalysed by glutamate dehydrogenase (NAD(P)+): gluD (NMY3_01195), gdhA_1 (NMY3_01294), gdhA_2 (NMY3_03120).
  L-Glutamate <=> Ammonia + 2-Oxoglutarate. L-Glutamate + NADP+ + H2O <=> 2-Oxoglutarate + Ammonia + NADPH + H+ (R00248, EC 1.4.1.3). Catalysed by glutamate dehydrogenase (NAD(P)+): gluD, gdhA_1, gdhA_2.
  L-Glutamate => L-Glutamine. ATP + L-Glutamate + Ammonia <=> ADP + Orthophosphate + L-Glutamine (R00253, EC 6.3.1.2). Catalysed by glutamine synthetase: glnA_1 (NMY3_00571), glnA_2 (NMY3_01380), glnA_3 (NMY3_03183).
  L-Glutamine => Ammonia + L-Glutamate. L-Glutamine + H2O <=> L-Glutamate + Ammonia (R00256, EC 3.5.1.2, 6.3.5.5). Catalysed by carbamoyl-phosphate synthase large subunit: NMY3_02478, NMY3_02481, carB (NMY3_02926); carbamoyl-phosphate synthase small subunit: carA (NMY3_02927); phosphoribosylformylglycinamidine synthase subunit PurQ / glutaminase: purQ (NMY3_02503).
  L-Glutamine => Carbamoyl phosphate. 2 ATP + L-Glutamine + HCO3- + H2O <=> 2 ADP + Orthophosphate + L-Glutamate + Carbamoyl phosphate (R00575, EC 6.3.5.5). Catalysed by carbamoyl-phosphate synthase large subunit: NMY3_02478, NMY3_02481, carB; carbamoyl-phosphate synthase small subunit: carA.
  L-Glutamine => D-Glucosamine 6-phosphate. L-Glutamine + D-Fructose 6-phosphate <=> L-Glutamate + D-Glucosamine 6-phosphate (R00768, EC 2.6.1.16). Catalysed by glutamine---fructose-6-phosphate transaminase (isomerizing): glmS_2 (NMY3_03260).
  L-Glutamine => 5-Phosphoribosylamine. 5-Phosphoribosylamine + Diphosphate + L-Glutamate <=> L-Glutamine + 5-Phospho-alpha-D-ribose 1-diphosphate + H2O (R01072, EC 2.4.2.14). Catalysed by amidophosphoribosyltransferase: purF_1 (NMY3_00929), purF_2 (NMY3_02505).
  L-Aspartate <=> Oxaloacetate. L-Aspartate + 2-Oxoglutarate <=> Oxaloacetate + L-Glutamate (R00355, EC 2.6.1.1). Catalysed by aspartate aminotransferase: aspC (NMY3_02534).
  L-Aspartate => Fumarate. L-Aspartate <=> Fumarate + Ammonia (R00490, EC 4.3.1.1). Catalysed by aspartate ammonia-lyase: aspA (NMY3_02262).
  L-Aspartate <=> L-Asparagine. ATP + L-Aspartate + L-Glutamine + H2O <=> AMP + Diphosphate + L-Asparagine + L-Glutamate (R00578, EC 6.3.5.4). Catalysed by asparagine synthase (glutamine-hydrolysing): asnB_1 (NMY3_00444), asnB_2 (NMY3_01877), asnB_3 (NMY3_02321), asnB_4 (NMY3_02749).
  L-Aspartate => N6-(1,2-Dicarboxyethyl)-AMP. GTP + IMP + L-Aspartate <=> GDP + Orthophosphate + N6-(1,2-Dicarboxyethyl)-AMP (R01135, EC 6.3.4.4). Catalysed by adenylosuccinate synthase: purA (NMY3_03355).
  N6-(1,2-Dicarboxyethyl)-AMP => Fumarate. N6-(1,2-Dicarboxyethyl)-AMP <=> Fumarate + AMP (R01083, EC 4.3.2.2). Catalysed by adenylosuccinate lyase: purB (NMY3_00807).
  L-Aspartate => N-Carbamoyl-L-aspartate. Carbamoyl phosphate + L-Aspartate <=> Orthophosphate + N-Carbamoyl-L-aspartate (R01397, EC 2.1.3.2). Catalysed by aspartate carbamoyltransferase catalytic subunit: pyrB (NMY3_00886); aspartate carbamoyltransferase regulatory subunit: pyrI (NMY3_00411).
  L-Aspartate => N-(L-Arginino)succinate. ATP + L-Citrulline + L-Aspartate <=> AMP + Diphosphate + N-(L-Arginino)succinate (R01954, EC 6.3.4.5). Catalysed by argininosuccinate synthase: argG (NMY3_02220).
  N-(L-Arginino)succinate => Fumarate. N-(L-Arginino)succinate <=> Fumarate + L-Arginine (R01086, EC 4.3.2.1). Catalysed by argininosuccinate lyase: argH1 (NMY3_00949).

Compounds on the reference map, across all species:
Ammonia; Pyruvate; L-Glutamate; 2-Oxoglutarate; Oxaloacetate; L-Alanine; Succinate; L-Aspartate; L-Glutamine; Fumarate; L-Asparagine; Citrate; Carbamoyl phosphate; Succinate semialdehyde; 4-Aminobutanoate; D-Glucosamine 6-phosphate; D-Aspartate; N-Carbamoyl-L-aspartate; 2-Oxoglutaramate; N-Acetyl-L-aspartate; 2-Oxosuccinamate; 5-Phosphoribosylamine; N-(L-Arginino)succinate; N6-(1,2-Dicarboxyethyl)-AMP; (S)-1-Pyrroline-5-carboxylate; N-Acetylaspartylglutamate; beta-Citryl-L-glutamate; N-Acetylaspartylglutamylglutamate

The pathway described above: Alanine, aspartate and glutamate metabolism - Candidatus Nitrosocosmicus oleophilus
KEGG pathway taa00250
Class: Metabolism > Amino acid metabolism

Related pathways:
  Glycolysis / Gluconeogenesis; Citrate cycle (TCA cycle); Arginine biosynthesis; Purine metabolism; Pyrimidine metabolism; Glycine, serine and threonine metabolism; Monobactam biosynthesis; Lysine biosynthesis; Arginine and proline metabolism; Histidine metabolism; beta-Alanine metabolism; D-Amino acid metabolism; Glutathione metabolism; Amino sugar and nucleotide sugar metabolism; Pyruvate metabolism; Glyoxylate and dicarboxylate metabolism; Butanoate metabolism; C5-Branched dibasic acid metabolism; Nicotinate and nicotinamide metabolism; Pantothenate and CoA biosynthesis; Porphyrin metabolism; Nitrogen metabolism
